# Pentose phosphate pathway - Corynebacterium afermentans subsp. lipophilum
KEGG pathway cafe00030
Organism: Corynebacterium afermentans subsp. lipophilum (Prokaryotes > Bacteria > Actinomycetota > Corynebacterium)
The steps and any description are KEGG's general ones. This genome's genes are matched to them by orthology.
Class: Metabolism > Carbohydrate metabolism

The pentose phosphate pathway is a process of glucose turnover that produces NADPH as reducing equivalents and pentoses as essential parts of nucleotides. There are two different phases in the pathway. One is irreversible oxidative phase in which glucose-6P is converted to ribulose-5P by oxidative decarboxylation, and NADPH is generated. The other is reversible non-oxidative phase in which phosphorylated sugars are interconverted to generate xylulose-5P, ribulose-5P, and ribose-5P. Phosphoribosyl pyrophosphate (PRPP) formed from ribose-5P is an activated compound used in the biosynthesis of histidine and purine/pyrimidine nucleotides. This pathway map also shows the Entner-Doudoroff pathway where 6-P-gluconate is dehydrated and then cleaved into pyruvate and glyceraldehyde-3P.

Pentose phosphate pathway (Pentose phosphate cycle) (module M00004, complete in this genome)
1) beta-D-Glucose 6-phosphate => D-Glucono-1,5-lactone 6-phosphate. beta-D-Glucose 6-phosphate + NADP+ <=> D-Glucono-1,5-lactone 6-phosphate + NADPH + H+ (R02736, EC 1.1.1.363, 1.1.1.49). Catalysed by glucose-6-phosphate 1-dehydrogenase: zwf (CAFEL_05940). Alternatively: beta-D-Glucose 6-phosphate + NAD+ <=> D-Glucono-1,5-lactone 6-phosphate + NADH + H+ (R10907, EC 1.1.1.363). Catalysed by glucose-6-phosphate 1-dehydrogenase: zwf.
2) D-Glucono-1,5-lactone 6-phosphate => 6-Phospho-D-gluconate. D-Glucono-1,5-lactone 6-phosphate + H2O <=> 6-Phospho-D-gluconate (R02035, EC 3.1.1.31). Catalysed by 6-phosphogluconolactonase: pgl (CAFEL_05950).
3) 6-Phospho-D-gluconate => D-Ribulose 5-phosphate. 6-Phospho-D-gluconate + NADP+ <=> D-Ribulose 5-phosphate + CO2 + NADPH + H+ (R01528, EC 1.1.1.44). Catalysed by 6-phosphogluconate dehydrogenase: gndA (CAFEL_05515). Alternatively: 6-Phospho-D-gluconate + NAD+ <=> D-Ribulose 5-phosphate + CO2 + NADH + H+ (R10221, EC 1.1.1.343). Catalysed by 6-phosphogluconate dehydrogenase: gndA.
4) D-Ribulose 5-phosphate <=> D-Xylulose 5-phosphate (R01529, EC 5.1.3.1). Catalysed by ribulose-phosphate 3-epimerase: rpe (CAFEL_06020).
5) From the product of step 3: D-Ribulose 5-phosphate <=> D-Ribose 5-phosphate. D-Ribose 5-phosphate <=> D-Ribulose 5-phosphate (R01056, EC 5.3.1.6). Catalysed by ribose 5-phosphate isomerase B: rpiB (CAFEL_08620).
6) D-Ribose 5-phosphate + D-Xylulose 5-phosphate <=> Sedoheptulose 7-phosphate + D-Glyceraldehyde 3-phosphate. Sedoheptulose 7-phosphate + D-Glyceraldehyde 3-phosphate <=> D-Ribose 5-phosphate + D-Xylulose 5-phosphate (R01641, EC 2.2.1.1). Catalysed by transketolase: tkt (CAFEL_05930).
7) Sedoheptulose 7-phosphate + D-Glyceraldehyde 3-phosphate <=> D-Erythrose 4-phosphate + D-Fructose 6-phosphate (R08575, EC 2.2.1.2). Catalysed by transaldolase: tal (CAFEL_05935).
8) D-Erythrose 4-phosphate + D-Xylulose 5-phosphate <=> D-Fructose 6-phosphate + D-Glyceraldehyde 3-phosphate. D-Fructose 6-phosphate + D-Glyceraldehyde 3-phosphate <=> D-Erythrose 4-phosphate + D-Xylulose 5-phosphate (R01067, EC 2.2.1.1). Catalysed by transketolase: tkt.
9) D-Fructose 6-phosphate <=> alpha-D-Glucose 6-phosphate. alpha-D-Glucose 6-phosphate <=> D-Fructose 6-phosphate (R13199, EC 5.3.1.9). Catalysed by glucose-6-phosphate isomerase: pgi (CAFEL_03235).
10) alpha-D-Glucose 6-phosphate <=> beta-D-Glucose 6-phosphate (R02739, EC 5.3.1.9). Catalysed by glucose-6-phosphate isomerase: pgi.

Formaldehyde assimilation, ribulose monophosphate pathway (module M00345, partly present)
1) D-Ribulose 5-phosphate + Formaldehyde <=> D-arabino-Hex-3-ulose 6-phosphate. Reaction R05338. No gene is listed for this step.
2) D-arabino-Hex-3-ulose 6-phosphate <=> D-Fructose 6-phosphate. Reaction R05339. No gene is listed for this step.
3) D-Fructose 6-phosphate => D-Fructose 1,6-bisphosphate. ATP + D-Fructose 6-phosphate <=> ADP + D-Fructose 1,6-bisphosphate (R00756, EC 2.7.1.11). Catalysed by ATP-dependent phosphofructokinase / diphosphate-dependent phosphofructokinase: pfkA (CAFEL_04770).
4) D-Fructose 1,6-bisphosphate <=> D-Glyceraldehyde 3-phosphate. D-Fructose 1,6-bisphosphate <=> Glycerone phosphate + D-Glyceraldehyde 3-phosphate (R01068, EC 4.1.2.13). Catalysed by fructose-bisphosphate aldolase, class II: fba (CAFEL_09730).

Further reactions
  D-Ribose 5-phosphate <=> 5-Phospho-alpha-D-ribose 1-diphosphate. ATP + D-Ribose 5-phosphate <=> AMP + 5-Phospho-alpha-D-ribose 1-diphosphate (R01049, EC 2.7.6.1). Catalysed by ribose-phosphate pyrophosphokinase: prs (CAFEL_03695).
  D-Fructose 6-phosphate <=> D-Fructose 1,6-bisphosphate. Diphosphate + D-Fructose 6-phosphate <=> Orthophosphate + D-Fructose 1,6-bisphosphate (R00764, EC 2.7.1.90). Catalysed by ATP-dependent phosphofructokinase / diphosphate-dependent phosphofructokinase: pfkA.
  D-Fructose 1,6-bisphosphate => D-Fructose 6-phosphate. D-Fructose 1,6-bisphosphate + H2O <=> D-Fructose 6-phosphate + Orthophosphate (R00762, EC 3.1.3.11). Catalysed by fructose-1,6-bisphosphatase II: glpX (CAFEL_03875).
  alpha-D-Glucose 6-phosphate <=> beta-D-Fructose 6-phosphate (R02740, EC 5.3.1.9). Catalysed by glucose-6-phosphate isomerase: pgi.
  D-Ribose <=> D-Ribose 5-phosphate. ATP + D-Ribose <=> ADP + D-Ribose 5-phosphate (R01051, EC 2.7.1.15). Catalysed by ribokinase: rbsK (CAFEL_08315).
  alpha-D-Ribose 1-phosphate <=> D-Ribose 5-phosphate (R01057, EC 5.4.2.2). Catalysed by phosphoglucomutase: pgm (CAFEL_08955).
  Deoxyribose <=> 2-Deoxy-D-ribose 5-phosphate. 2-Deoxy-D-ribose 5-phosphate + ADP <=> Deoxyribose + ATP (R02750, EC 2.7.1.15). Catalysed by ribokinase: rbsK.

Compounds on the reference map, across all species
Pyruvate; D-Glucose; D-Fructose 6-phosphate; D-Ribose 5-phosphate; D-Glyceraldehyde 3-phosphate; 5-Phospho-alpha-D-ribose 1-diphosphate; D-Ribose; 3-Phospho-D-glycerate; D-Glucono-1,5-lactone; D-Ribulose 5-phosphate; 2-Dehydro-3-deoxy-D-gluconate; beta-D-Glucose; D-Xylulose 5-phosphate; D-Gluconic acid; D-Glycerate; D-Erythrose 4-phosphate; 6-Phospho-D-gluconate; D-Fructose 1,6-bisphosphate; D-Glyceraldehyde; alpha-D-Ribose 1-phosphate; 2-Phospho-D-glycerate; alpha-D-Glucose 6-phosphate; 2-Deoxy-D-ribose 1-phosphate; 2-Deoxy-D-ribose 5-phosphate; D-Ribose 1,5-bisphosphate; beta-D-Glucose 6-phosphate; D-Ribulose 1,5-bisphosphate; 6-Phospho-2-dehydro-D-gluconate; D-Glucono-1,5-lactone 6-phosphate; Deoxyribose; Sedoheptulose; 2-Amino-2-deoxy-D-gluconate; 2-Dehydro-3-deoxy-6-phospho-D-gluconate; Sedoheptulose 7-phosphate; D-arabino-Hex-3-ulose 6-phosphate; 2-Keto-D-gluconic acid; D-Glucosaminate-6-phosphate

Modules complete in this genome
  Pentose phosphate pathway (Pentose phosphate cycle) (M00004)
  PRPP biosynthesis, ribose-5P => PRPP (M00005)
  Pentose phosphate pathway, oxidative phase, glucose-6P => ribulose-5P (M00006)
  Pentose phosphate pathway, non-oxidative phase, fructose-6P => ribose-5P (M00007)

Related pathways
  Glycolysis / Gluconeogenesis; Pentose and glucuronate interconversions; Galactose metabolism; Purine metabolism; Pyrimidine metabolism; Histidine metabolism; Glyoxylate and dicarboxylate metabolism; Vitamin B6 metabolism
